Fatty acid biosynthesis - Comamonas serinivorans
KEGG pathway cser00061
Organism: Comamonas serinivorans (Prokaryotes > Bacteria > Betaproteobacteria > Comamonas)
Projected from a reference pathway through KEGG orthologs, so not all of it need apply to this organism.
Class: Metabolism > Lipid metabolism

Fatty acid biosynthesis, elongation (module M00083, complete in this genome):
1) Acetyl-[acyl-carrier protein] + Malonyl-[acyl-carrier protein] => Acetoacetyl-[acp]. Acetyl-[acyl-carrier protein] + Malonyl-[acyl-carrier protein] <=> Acetoacetyl-[acp] + CO2 + Acyl-carrier protein (R04355, EC 2.3.1.179, 2.3.1.41). Catalysed by 3-oxoacyl-[acyl-carrier-protein] synthase I: CCO03_00960, CCO03_10080; 3-oxoacyl-[acyl-carrier-protein] synthase II: CCO03_03345, CCO03_13190.
2) Acetoacetyl-[acp] <=> (3R)-3-Hydroxybutanoyl-[acyl-carrier protein]. (3R)-3-Hydroxybutanoyl-[acyl-carrier protein] + NADP+ <=> Acetoacetyl-[acp] + NADPH + H+ (R04533, EC 1.1.1.100). Catalysed by 3-oxoacyl-[acyl-carrier protein] reductase: CCO03_00365, CCO03_01405, fabG (CCO03_03335), CCO03_04440, CCO03_05230, CCO03_06795, CCO03_09895, CCO03_10095.
3) (3R)-3-Hydroxybutanoyl-[acyl-carrier protein] <=> But-2-enoyl-[acyl-carrier protein]. (3R)-3-Hydroxybutanoyl-[acyl-carrier protein] <=> But-2-enoyl-[acyl-carrier protein] + H2O (R04428, EC 4.2.1.59). Catalysed by 3-hydroxyacyl-[acyl-carrier protein] dehydratase / trans-2-decenoyl-[acyl-carrier protein] isomerase: CCO03_00965; 3-hydroxyacyl-[acyl-carrier-protein] dehydratase: CCO03_10485, CCO03_14790.
4) But-2-enoyl-[acyl-carrier protein] <=> Butyryl-[acp]. Butyryl-[acp] + NAD+ <=> But-2-enoyl-[acyl-carrier protein] + NADH + H+ (R04429, EC 1.3.1.9). Catalysed by enoyl-[acyl-carrier protein] reductase I: CCO03_12285. Alternatively: Butyryl-[acp] + NADP+ <=> But-2-enoyl-[acyl-carrier protein] + NADPH + H+ (R04430, EC 1.3.1.10). Catalysed by enoyl-[acyl-carrier protein] reductase I: CCO03_12285.
5) Butyryl-[acp] + Malonyl-[acyl-carrier protein] => 3-Oxohexanoyl-[acp]. Butyryl-[acp] + Malonyl-[acyl-carrier protein] <=> 3-Oxohexanoyl-[acp] + CO2 + Acyl-carrier protein (R04952, EC 2.3.1.179, 2.3.1.41). Catalysed by 3-oxoacyl-[acyl-carrier-protein] synthase I: CCO03_00960, CCO03_10080; 3-oxoacyl-[acyl-carrier-protein] synthase II: CCO03_03345, CCO03_13190.
6) 3-Oxohexanoyl-[acp] <=> (3R)-3-Hydroxyhexanoyl-[acyl-carrier protein]. (3R)-3-Hydroxyhexanoyl-[acyl-carrier protein] + NADP+ <=> 3-Oxohexanoyl-[acp] + NADPH + H+ (R04953, EC 1.1.1.100). Catalysed by 3-oxoacyl-[acyl-carrier protein] reductase: CCO03_00365, CCO03_01405, fabG, CCO03_04440, CCO03_05230, CCO03_06795, CCO03_09895, CCO03_10095.
7) (3R)-3-Hydroxyhexanoyl-[acyl-carrier protein] <=> trans-Hex-2-enoyl-[acp]. (3R)-3-Hydroxyhexanoyl-[acyl-carrier protein] <=> trans-Hex-2-enoyl-[acp] + H2O (R04954, EC 4.2.1.59). Catalysed by 3-hydroxyacyl-[acyl-carrier protein] dehydratase / trans-2-decenoyl-[acyl-carrier protein] isomerase: CCO03_00965; 3-hydroxyacyl-[acyl-carrier-protein] dehydratase: CCO03_10485, CCO03_14790.
8) trans-Hex-2-enoyl-[acp] <=> Hexanoyl-[acp]. Hexanoyl-[acp] + NAD+ <=> trans-Hex-2-enoyl-[acp] + NADH + H+ (R04955, EC 1.3.1.9). Catalysed by enoyl-[acyl-carrier protein] reductase I: CCO03_12285. Alternatively: Hexanoyl-[acp] + NADP+ <=> trans-Hex-2-enoyl-[acp] + NADPH + H+ (R04956, EC 1.3.1.10). Catalysed by enoyl-[acyl-carrier protein] reductase I: CCO03_12285.
9) Hexanoyl-[acp] + Malonyl-[acyl-carrier protein] => 3-Oxooctanoyl-[acp]. Hexanoyl-[acp] + Malonyl-[acyl-carrier protein] <=> 3-Oxooctanoyl-[acp] + CO2 + Acyl-carrier protein (R04957, EC 2.3.1.179, 2.3.1.41). Catalysed by 3-oxoacyl-[acyl-carrier-protein] synthase I: CCO03_00960, CCO03_10080; 3-oxoacyl-[acyl-carrier-protein] synthase II: CCO03_03345, CCO03_13190.
10) 3-Oxooctanoyl-[acp] <=> (3R)-3-Hydroxyoctanoyl-[acyl-carrier protein]. (3R)-3-Hydroxyoctanoyl-[acyl-carrier protein] + NADP+ <=> 3-Oxooctanoyl-[acp] + NADPH + H+ (R04536, EC 1.1.1.100). Catalysed by 3-oxoacyl-[acyl-carrier protein] reductase: CCO03_00365, CCO03_01405, fabG, CCO03_04440, CCO03_05230, CCO03_06795, CCO03_09895, CCO03_10095.
11) (3R)-3-Hydroxyoctanoyl-[acyl-carrier protein] <=> trans-Oct-2-enoyl-[acp]. (3R)-3-Hydroxyoctanoyl-[acyl-carrier protein] <=> trans-Oct-2-enoyl-[acp] + H2O (R04537, EC 4.2.1.59). Catalysed by 3-hydroxyacyl-[acyl-carrier protein] dehydratase / trans-2-decenoyl-[acyl-carrier protein] isomerase: CCO03_00965; 3-hydroxyacyl-[acyl-carrier-protein] dehydratase: CCO03_10485, CCO03_14790.
12) trans-Oct-2-enoyl-[acp] <=> Octanoyl-[acp]. Octanoyl-[acp] + NAD+ <=> trans-Oct-2-enoyl-[acp] + NADH + H+ (R04958, EC 1.3.1.9). Catalysed by enoyl-[acyl-carrier protein] reductase I: CCO03_12285. Alternatively: Octanoyl-[acp] + NADP+ <=> trans-Oct-2-enoyl-[acp] + NADPH + H+ (R04959, EC 1.3.1.10). Catalysed by enoyl-[acyl-carrier protein] reductase I: CCO03_12285.
13) Octanoyl-[acp] + Malonyl-[acyl-carrier protein] => 3-Oxodecanoyl-[acp]. Octanoyl-[acp] + Malonyl-[acyl-carrier protein] <=> 3-Oxodecanoyl-[acp] + CO2 + Acyl-carrier protein (R04960, EC 2.3.1.179, 2.3.1.41). Catalysed by 3-oxoacyl-[acyl-carrier-protein] synthase I: CCO03_00960, CCO03_10080; 3-oxoacyl-[acyl-carrier-protein] synthase II: CCO03_03345, CCO03_13190.
14) 3-Oxodecanoyl-[acp] <=> (3R)-3-Hydroxydecanoyl-[acyl-carrier protein]. (3R)-3-Hydroxydecanoyl-[acyl-carrier protein] + NADP+ <=> 3-Oxodecanoyl-[acp] + NADPH (R04534, EC 1.1.1.100). Catalysed by 3-oxoacyl-[acyl-carrier protein] reductase: CCO03_00365, CCO03_01405, fabG, CCO03_04440, CCO03_05230, CCO03_06795, CCO03_09895, CCO03_10095.
15) (3R)-3-Hydroxydecanoyl-[acyl-carrier protein] <=> trans-Dec-2-enoyl-[acp]. (3R)-3-Hydroxydecanoyl-[acyl-carrier protein] <=> trans-Dec-2-enoyl-[acp] + H2O (R04535, EC 4.2.1.59). Catalysed by 3-hydroxyacyl-[acyl-carrier protein] dehydratase / trans-2-decenoyl-[acyl-carrier protein] isomerase: CCO03_00965; 3-hydroxyacyl-[acyl-carrier-protein] dehydratase: CCO03_10485, CCO03_14790.
16) trans-Dec-2-enoyl-[acp] <=> Decanoyl-[acp]. Decanoyl-[acp] + NAD+ <=> trans-Dec-2-enoyl-[acp] + NADH + H+ (R04961, EC 1.3.1.9). Catalysed by enoyl-[acyl-carrier protein] reductase I: CCO03_12285. Alternatively: Decanoyl-[acp] + NADP+ <=> trans-Dec-2-enoyl-[acp] + NADPH + H+ (R04962, EC 1.3.1.10). Catalysed by enoyl-[acyl-carrier protein] reductase I: CCO03_12285.
17) Decanoyl-[acp] + Malonyl-[acyl-carrier protein] => 3-Oxododecanoyl-[acp]. Decanoyl-[acp] + Malonyl-[acyl-carrier protein] <=> 3-Oxododecanoyl-[acp] + CO2 + Acyl-carrier protein (R04963, EC 2.3.1.179, 2.3.1.41). Catalysed by 3-oxoacyl-[acyl-carrier-protein] synthase I: CCO03_00960, CCO03_10080; 3-oxoacyl-[acyl-carrier-protein] synthase II: CCO03_03345, CCO03_13190.
18) 3-Oxododecanoyl-[acp] <=> (3R)-3-Hydroxydodecanoyl-[acyl-carrier protein]. (3R)-3-Hydroxydodecanoyl-[acyl-carrier protein] + NADP+ <=> 3-Oxododecanoyl-[acp] + NADPH + H+ (R04964, EC 1.1.1.100). Catalysed by 3-oxoacyl-[acyl-carrier protein] reductase: CCO03_00365, CCO03_01405, fabG, CCO03_04440, CCO03_05230, CCO03_06795, CCO03_09895, CCO03_10095.
19) (3R)-3-Hydroxydodecanoyl-[acyl-carrier protein] <=> trans-Dodec-2-enoyl-[acp]. (3R)-3-Hydroxydodecanoyl-[acyl-carrier protein] <=> trans-Dodec-2-enoyl-[acp] + H2O (R04965, EC 4.2.1.59). Catalysed by 3-hydroxyacyl-[acyl-carrier protein] dehydratase / trans-2-decenoyl-[acyl-carrier protein] isomerase: CCO03_00965; 3-hydroxyacyl-[acyl-carrier-protein] dehydratase: CCO03_10485, CCO03_14790.
20) trans-Dodec-2-enoyl-[acp] <=> Dodecanoyl-[acyl-carrier protein]. Dodecanoyl-[acyl-carrier protein] + NAD+ <=> trans-Dodec-2-enoyl-[acp] + NADH + H+ (R04724, EC 1.3.1.9). Catalysed by enoyl-[acyl-carrier protein] reductase I: CCO03_12285. Alternatively: Dodecanoyl-[acyl-carrier protein] + NADP+ <=> trans-Dodec-2-enoyl-[acp] + NADPH + H+ (R04725, EC 1.3.1.10). Catalysed by enoyl-[acyl-carrier protein] reductase I: CCO03_12285.
21) Dodecanoyl-[acyl-carrier protein] + Malonyl-[acyl-carrier protein] => 3-Oxotetradecanoyl-[acp]. Dodecanoyl-[acyl-carrier protein] + Malonyl-[acyl-carrier protein] <=> 3-Oxotetradecanoyl-[acp] + CO2 + Acyl-carrier protein (R04726, EC 2.3.1.179, 2.3.1.41). Catalysed by 3-oxoacyl-[acyl-carrier-protein] synthase I: CCO03_00960, CCO03_10080; 3-oxoacyl-[acyl-carrier-protein] synthase II: CCO03_03345, CCO03_13190.
22) 3-Oxotetradecanoyl-[acp] <=> (3R)-3-Hydroxytetradecanoyl-[acyl-carrier protein]. (3R)-3-Hydroxytetradecanoyl-[acyl-carrier protein] + NADP+ <=> 3-Oxotetradecanoyl-[acp] + NADPH + H+ (R04566, EC 1.1.1.100). Catalysed by 3-oxoacyl-[acyl-carrier protein] reductase: CCO03_00365, CCO03_01405, fabG, CCO03_04440, CCO03_05230, CCO03_06795, CCO03_09895, CCO03_10095.
23) (3R)-3-Hydroxytetradecanoyl-[acyl-carrier protein] <=> trans-Tetradec-2-enoyl-[acp]. (3R)-3-Hydroxytetradecanoyl-[acyl-carrier protein] <=> trans-Tetradec-2-enoyl-[acp] + H2O (R04568, EC 4.2.1.59). Catalysed by 3-hydroxyacyl-[acyl-carrier protein] dehydratase / trans-2-decenoyl-[acyl-carrier protein] isomerase: CCO03_00965; 3-hydroxyacyl-[acyl-carrier-protein] dehydratase: CCO03_10485, CCO03_14790.
24) trans-Tetradec-2-enoyl-[acp] <=> Tetradecanoyl-[acp]. Tetradecanoyl-[acp] + NAD+ <=> trans-Tetradec-2-enoyl-[acp] + NADH + H+ (R04966, EC 1.3.1.9). Catalysed by enoyl-[acyl-carrier protein] reductase I: CCO03_12285. Alternatively: Tetradecanoyl-[acp] + NADP+ <=> trans-Tetradec-2-enoyl-[acp] + NADPH + H+ (R04967, EC 1.3.1.10). Catalysed by enoyl-[acyl-carrier protein] reductase I: CCO03_12285.
25) Tetradecanoyl-[acp] + Malonyl-[acyl-carrier protein] => 3-Oxohexadecanoyl-[acp]. Tetradecanoyl-[acp] + Malonyl-[acyl-carrier protein] <=> 3-Oxohexadecanoyl-[acp] + CO2 + Acyl-carrier protein (R04968, EC 2.3.1.179, 2.3.1.41). Catalysed by 3-oxoacyl-[acyl-carrier-protein] synthase I: CCO03_00960, CCO03_10080; 3-oxoacyl-[acyl-carrier-protein] synthase II: CCO03_03345, CCO03_13190.
26) 3-Oxohexadecanoyl-[acp] <=> (3R)-3-Hydroxypalmitoyl-[acyl-carrier protein]. (3R)-3-Hydroxypalmitoyl-[acyl-carrier protein] + NADP+ <=> 3-Oxohexadecanoyl-[acp] + NADPH + H+ (R04543, EC 1.1.1.100). Catalysed by 3-oxoacyl-[acyl-carrier protein] reductase: CCO03_00365, CCO03_01405, fabG, CCO03_04440, CCO03_05230, CCO03_06795, CCO03_09895, CCO03_10095.
27) (3R)-3-Hydroxypalmitoyl-[acyl-carrier protein] <=> trans-Hexadec-2-enoyl-[acp]. (3R)-3-Hydroxypalmitoyl-[acyl-carrier protein] <=> trans-Hexadec-2-enoyl-[acp] + H2O (R04544, EC 4.2.1.59). Catalysed by 3-hydroxyacyl-[acyl-carrier protein] dehydratase / trans-2-decenoyl-[acyl-carrier protein] isomerase: CCO03_00965; 3-hydroxyacyl-[acyl-carrier-protein] dehydratase: CCO03_10485, CCO03_14790.
28) trans-Hexadec-2-enoyl-[acp] <=> Hexadecanoyl-[acp]. Hexadecanoyl-[acp] + NAD+ <=> trans-Hexadec-2-enoyl-[acp] + NADH + H+ (R04969, EC 1.3.1.9). Catalysed by enoyl-[acyl-carrier protein] reductase I: CCO03_12285. Alternatively: Hexadecanoyl-[acp] + NADP+ <=> trans-Hexadec-2-enoyl-[acp] + NADPH + H+ (R04970, EC 1.3.1.10). Catalysed by enoyl-[acyl-carrier protein] reductase I: CCO03_12285.

Fatty acid biosynthesis, initiation (module M00082, complete in this genome):
1) Acetyl-CoA <=> Malonyl-CoA. ATP + Acetyl-CoA + HCO3- <=> ADP + Orthophosphate + Malonyl-CoA (R00742, EC 6.4.1.2). Catalysed by acetyl-CoA carboxylase, biotin carboxylase subunit: CCO03_15750; acetyl-CoA carboxylase carboxyl transferase subunit alpha: CCO03_07215; acetyl-CoA carboxylase carboxyl transferase subunit beta: CCO03_14325; acetyl-CoA carboxylase biotin carboxyl carrier protein: CCO03_15755; acetyl-CoA/propionyl-CoA/long-chain acyl-CoA carboxylase, biotin carboxylase, biotin carboxyl carrier protein: CCO03_13325.
2) Malonyl-CoA => Malonyl-[acyl-carrier protein]. Malonyl-CoA + Acyl-carrier protein <=> CoA + Malonyl-[acyl-carrier protein] (R01626, EC 2.3.1.39). Catalysed by [acyl-carrier-protein] S-malonyltransferase: CCO03_03330.
3) From the substrate of step 1: Acetyl-CoA => Acetyl-[acyl-carrier protein]. Reaction R01624. No gene is listed for this step.
4) Acetyl-[acyl-carrier protein] + Malonyl-[acyl-carrier protein] => Acetoacetyl-[acp]. Reaction R04355 (CCO03_00960, CCO03_10080, CCO03_03345, CCO03_13190), as in step 1 of module M00083.
Alternative to steps 3-4: Acetyl-CoA + Malonyl-[acyl-carrier protein] => Acetoacetyl-[acp]. Acetyl-CoA + Malonyl-[acyl-carrier protein] <=> Acetoacetyl-[acp] + CoA + CO2 (R10707, EC 2.3.1.180). Catalysed by 3-oxoacyl-[acyl-carrier-protein] synthase III: CCO03_03325.

Further reactions:
Hexadecanoic acid => Palmitoyl-CoA. ATP + Hexadecanoic acid + CoA <=> AMP + Palmitoyl-CoA + Diphosphate (R01280, EC 6.2.1.3). Catalysed by long-chain-fatty-acid---CoA ligase: CCO03_03865, CCO03_06145, CCO03_09225, CCO03_09485, CCO03_12060, CCO03_13450.
Acyl-[acyl-carrier protein] + Malonyl-[acyl-carrier protein] => 3-Oxoacyl-[acyl-carrier protein]. Acyl-[acyl-carrier protein] + Malonyl-[acyl-carrier protein] <=> 3-Oxoacyl-[acyl-carrier protein] + CO2 + Acyl-carrier protein (R02768, EC 2.3.1.179, 2.3.1.41). Catalysed by 3-oxoacyl-[acyl-carrier-protein] synthase I: CCO03_00960, CCO03_10080; 3-oxoacyl-[acyl-carrier-protein] synthase II: CCO03_03345, CCO03_13190.
3-Oxoacyl-[acyl-carrier protein] <=> (3R)-3-Hydroxyacyl-[acyl-carrier protein]. (3R)-3-Hydroxyacyl-[acyl-carrier protein] + NADP+ <=> 3-Oxoacyl-[acyl-carrier protein] + NADPH + H+ (R02767, EC 1.1.1.100). Catalysed by 3-oxoacyl-[acyl-carrier protein] reductase: CCO03_00365, CCO03_01405, fabG, CCO03_04440, CCO03_05230, CCO03_06795, CCO03_09895, CCO03_10095.
(3R)-3-Hydroxyacyl-[acyl-carrier protein] <=> trans-2,3-Dehydroacyl-[acyl-carrier protein]. (3R)-3-Hydroxyacyl-[acyl-carrier protein] <=> trans-2,3-Dehydroacyl-[acyl-carrier protein] + H2O (R10208, EC 4.2.1.59). Catalysed by 3-hydroxyacyl-[acyl-carrier protein] dehydratase / trans-2-decenoyl-[acyl-carrier protein] isomerase: CCO03_00965; 3-hydroxyacyl-[acyl-carrier-protein] dehydratase: CCO03_10485, CCO03_14790.
trans-2,3-Dehydroacyl-[acyl-carrier protein] <=> Acyl-[acyl-carrier protein]. Acyl-[acyl-carrier protein] + NAD+ <=> trans-2,3-Dehydroacyl-[acyl-carrier protein] + NADH + H+ (R01403, EC 1.3.1.9). Catalysed by enoyl-[acyl-carrier protein] reductase I: CCO03_12285.
trans-2,3-Dehydroacyl-[acyl-carrier protein] <=> Acyl-[acyl-carrier protein]. Acyl-[acyl-carrier protein] + NADP+ <=> trans-2,3-Dehydroacyl-[acyl-carrier protein] + NADPH + H+ (R01404, EC 1.3.1.10). Catalysed by enoyl-[acyl-carrier protein] reductase I: CCO03_12285.
Hexadecanoyl-[acp] + Malonyl-[acyl-carrier protein] => 3-Oxostearoyl-[acp]. Hexadecanoyl-[acp] + Malonyl-[acyl-carrier protein] <=> 3-Oxostearoyl-[acp] + Acyl-carrier protein + CO2 (R07762, EC 2.3.1.179, 2.3.1.41). Catalysed by 3-oxoacyl-[acyl-carrier-protein] synthase I: CCO03_00960, CCO03_10080; 3-oxoacyl-[acyl-carrier-protein] synthase II: CCO03_03345, CCO03_13190.
3-Oxostearoyl-[acp] <=> (3R)-3-Hydroxyoctadecanoyl-[acyl-carrier protein]. 3-Oxostearoyl-[acp] + NADPH + H+ <=> (3R)-3-Hydroxyoctadecanoyl-[acyl-carrier protein] + NADP+ (R07763, EC 1.1.1.100). Catalysed by 3-oxoacyl-[acyl-carrier protein] reductase: CCO03_00365, CCO03_01405, fabG, CCO03_04440, CCO03_05230, CCO03_06795, CCO03_09895, CCO03_10095.
(3R)-3-Hydroxyoctadecanoyl-[acyl-carrier protein] <=> (2E)-Octadecenoyl-[acp]. (3R)-3-Hydroxyoctadecanoyl-[acyl-carrier protein] <=> (2E)-Octadecenoyl-[acp] + H2O (R07764, EC 2.3.1.-, 4.2.1.-). Catalysed by 3-hydroxyacyl-[acyl-carrier-protein] dehydratase: CCO03_10485, CCO03_14790.
(2E)-Octadecenoyl-[acp] <=> Octadecanoyl-[acyl-carrier protein]. (2E)-Octadecenoyl-[acp] + NADH + H+ <=> Octadecanoyl-[acyl-carrier protein] + NAD+ (R07765, EC 1.3.1.9). Catalysed by enoyl-[acyl-carrier protein] reductase I: CCO03_12285.
trans-Dec-2-enoyl-[acp] <=> cis-Dec-3-enoyl-[acp] (R07639, EC 5.3.3.14). Catalysed by 3-hydroxyacyl-[acyl-carrier protein] dehydratase / trans-2-decenoyl-[acyl-carrier protein] isomerase: CCO03_00965.
Long-chain fatty acid => Long-chain acyl-CoA. ATP + Long-chain fatty acid + CoA <=> AMP + Diphosphate + Long-chain acyl-CoA (R00390, EC 6.2.1.3). Catalysed by long-chain-fatty-acid---CoA ligase: CCO03_03865, CCO03_06145, CCO03_09225, CCO03_09485, CCO03_12060, CCO03_13450.

Compounds on the reference map, across all species:
Acetyl-CoA; Malonyl-CoA; Palmitoyl-CoA; Acyl-[acyl-carrier protein]; Acyl-carrier protein; Hexadecanoic acid; Malonate; Long-chain fatty acid; 3-Oxoacyl-[acyl-carrier protein]; trans-2,3-Dehydroacyl-[acyl-carrier protein]; (9Z)-Octadecenoic acid; Oleoyl-[acyl-carrier protein]; Malonyl-[acyl-carrier protein]; (3R)-3-Hydroxyacyl-[acyl-carrier protein]; Octadecanoic acid; Decanoic acid; Dodecanoic acid; Long-chain acyl-CoA; Acetyl-[acyl-carrier protein]; Octadecanoyl-[acyl-carrier protein]; cis-Dec-3-enoyl-[acp]; But-2-enoyl-[acyl-carrier protein]; (3R)-3-Hydroxybutanoyl-[acyl-carrier protein]; (3R)-3-Hydroxydecanoyl-[acyl-carrier protein]; (3R)-3-Hydroxyoctanoyl-[acyl-carrier protein]; (3R)-3-Hydroxypalmitoyl-[acyl-carrier protein]; (3R)-3-Hydroxytetradecanoyl-[acyl-carrier protein]; Dodecanoyl-[acyl-carrier protein]; Acetoacetyl-[acp]; Butyryl-[acp]; 3-Oxohexanoyl-[acp]; (3R)-3-Hydroxyhexanoyl-[acyl-carrier protein]; trans-Hex-2-enoyl-[acp]; Hexanoyl-[acp]; 3-Oxooctanoyl-[acp]; trans-Oct-2-enoyl-[acp]; Octanoyl-[acp]; 3-Oxodecanoyl-[acp]; trans-Dec-2-enoyl-[acp]; Decanoyl-[acp]; 3-Oxododecanoyl-[acp]; (3R)-3-Hydroxydodecanoyl-[acyl-carrier protein]; trans-Dodec-2-enoyl-[acp]; 3-Oxotetradecanoyl-[acp]; trans-Tetradec-2-enoyl-[acp]; Tetradecanoyl-[acp]; 3-Oxohexadecanoyl-[acp]; trans-Hexadec-2-enoyl-[acp]; Hexadecanoyl-[acp]; Octanoic acid; Tetradecanoic acid; (9Z)-Hexadecenoic acid; 3-Oxostearoyl-[acp]; (3R)-3-Hydroxyoctadecanoyl-[acyl-carrier protein]; (2E)-Octadecenoyl-[acp]; Hexadecenoyl-[acyl-carrier protein]; Long-chain acyl-[acyl-carrier protein]; n-7 Unsaturated acyl-[acyl-carrier protein]

Modules complete in this genome:
beta-Oxidation, acyl-CoA synthesis (M00086)
Fatty acid biosynthesis, initiation (M00082)
Fatty acid biosynthesis, elongation (M00083)

Related pathways:
Citrate cycle (TCA cycle); Fatty acid degradation; Mycolic acid biosynthesis; beta-Alanine metabolism; Glycerolipid metabolism; Glycerophospholipid metabolism; Pyruvate metabolism; Lipoic acid metabolism
